Organism: Mesorhizobium waimense. Proteins placed by automatic annotation (unreviewed entries).

Sub-pathway: L-leucine from 3-methyl-2-oxobutanoate
Step 1 of 4: 2-isopropylmalate synthase (EC 2.3.3.13). Genes: leuA (D3227_14410, A0A3A5L042)
  3-methyl-2-oxobutanoate + acetyl-CoA + H2O = (2S)-2-isopropylmalate + CoA + H(+) [RHEA:21524]
Step 2 of 4: 3-isopropylmalate dehydratase (EC 4.2.1.33). Genes: leuC (D3227_12700, A0A3A5KTK2), leuD (D3227_13125, A0A3A5L1P6)
  (2R,3S)-3-isopropylmalate = (2S)-2-isopropylmalate [RHEA:32287]
Step 3 of 4: 3-isopropylmalate dehydrogenase (EC 1.1.1.85). Genes: leuB (D3227_13105, A0A3A5KY72)
  (2R,3S)-3-isopropylmalate + NAD(+) = 4-methyl-2-oxopentanoate + CO2 + NADH [RHEA:32271]
Step 4 of 4: branched-chain-amino-acid transaminase (EC 2.6.1.42). Genes: ilvE (D3227_13950, A0A3A5KSY3), D3227_06580 (A0A3A5L7K8)
  L-leucine + 2-oxoglutarate = 4-methyl-2-oxopentanoate + L-glutamate [RHEA:18321]
  L-valine + 2-oxoglutarate = 3-methyl-2-oxobutanoate + L-glutamate [RHEA:24813]
  L-isoleucine + 2-oxoglutarate = (S)-3-methyl-2-oxopentanoate + L-glutamate [RHEA:24801]

Pathway: L-leucine biosynthesis (amino-acid biosynthesis) in Mesorhizobium waimense.
